Receptor: EGFR
Organism: Callithrix jacchus

Ligands in cell-cell communication lists:
1. AMH: listed by ConnectomeDB2025; inferred from the human pair; PMID 8596488
2. AREG: listed by ConnectomeDB2025; inferred from the human pair; PMID 10085134, 2466334
3. BTC: listed by ConnectomeDB2025; inferred from the human pair; PMID 21897861, 8144591, 9528863
4. CCN2: listed by ConnectomeDB2025; inferred from the human pair; PMID 23929714
5. DCN: listed by ConnectomeDB2025; inferred from the human pair; PMID 12105206, 9988678
6. EFEMP1: listed by ConnectomeDB2025; inferred from the human pair; PMID 19804359
7. EGF: listed by ConnectomeDB2025; inferred from the human pair; PMID 10348342, 10788520, 11228164, 12093292, 12297050, 12620237, 15620700, 16274239, 6289330, 9837959
8. ENSCJAG00000006614: listed by ConnectomeDB2025; inferred from the human pair; PMID 28440478
9. EPGN: listed by ConnectomeDB2025; inferred from the human pair; PMID 28988771
10. EREG: listed by ConnectomeDB2025; inferred from the human pair; PMID 9419975
11. GPNMB: listed by ConnectomeDB2025; inferred from the human pair; PMID 33706413
12. HBEGF: listed by ConnectomeDB2025; inferred from the human pair; PMID 11228164, 12725245, 9135143
13. L1CAM: listed by ConnectomeDB2025; inferred from the human pair; PMID 22815787
14. LRIG1: listed by ConnectomeDB2025; inferred from the human pair; PMID 16847455
15. LRIG2: listed by ConnectomeDB2025; inferred from the human pair; PMID 25353163
16. MIF: listed by ConnectomeDB2025; inferred from the human pair; PMID 26280537
17. NRG3: listed by ConnectomeDB2025; inferred from the human pair; PMID 9772300
18. S100A4: listed by ConnectomeDB2025; inferred from the human pair; PMID 30083275
19. SPINK1: listed by ConnectomeDB2025; inferred from the human pair; PMID 21368222
20. ST6GAL1: listed by ConnectomeDB2025; inferred from the human pair; PMID 29402301
21. TGFA: listed by ConnectomeDB2025; inferred from the human pair; PMID 12297049, 3018723
22. TNC: listed by ConnectomeDB2025; inferred from the human pair; PMID 11470832
23. WNT9A: listed by ConnectomeDB2025; inferred from the human pair; PMID 31110287